Fatty acid biosynthesis - Methylorubrum zatmanii
KEGG pathway mza00061
Organism: Methylorubrum zatmanii (Prokaryotes > Bacteria > Alphaproteobacteria > Methylorubrum)
Derived from the reference map by orthology, which does not show that the pathway is active here.
Class: Metabolism > Lipid metabolism

## Fatty acid biosynthesis, elongation (module M00083, complete in this genome)
1. Acetyl-[acyl-carrier protein] + Malonyl-[acyl-carrier protein] => Acetoacetyl-[acp]. Acetyl-[acyl-carrier protein] + Malonyl-[acyl-carrier protein] <=> Acetoacetyl-[acp] + CO2 + Acyl-carrier protein (R04355, EC 2.3.1.179, 2.3.1.41). Catalysed by 3-oxoacyl-[acyl-carrier-protein] synthase I: B2G69_09375; 3-oxoacyl-[acyl-carrier-protein] synthase II: B2G69_04700, B2G69_04705, B2G69_09530.
2. Acetoacetyl-[acp] <=> (3R)-3-Hydroxybutanoyl-[acyl-carrier protein]. (3R)-3-Hydroxybutanoyl-[acyl-carrier protein] + NADP+ <=> Acetoacetyl-[acp] + NADPH + H+ (R04533, EC 1.1.1.100). Catalysed by 3-oxoacyl-[acyl-carrier protein] reductase: B2G69_04695, B2G69_04935, B2G69_08720, B2G69_09520, B2G69_10925, B2G69_24655.
3. (3R)-3-Hydroxybutanoyl-[acyl-carrier protein] <=> But-2-enoyl-[acyl-carrier protein]. (3R)-3-Hydroxybutanoyl-[acyl-carrier protein] <=> But-2-enoyl-[acyl-carrier protein] + H2O (R04428, EC 4.2.1.59). Catalysed by 3-hydroxyacyl-[acyl-carrier protein] dehydratase / trans-2-decenoyl-[acyl-carrier protein] isomerase: B2G69_09370; 3-hydroxyacyl-[acyl-carrier-protein] dehydratase: B2G69_04710, B2G69_05355.
4. But-2-enoyl-[acyl-carrier protein] <=> Butyryl-[acp]. Butyryl-[acp] + NAD+ <=> But-2-enoyl-[acyl-carrier protein] + NADH + H+ (R04429, EC 1.3.1.9). Catalysed by enoyl-[acyl-carrier protein] reductase I: B2G69_03395, B2G69_09380. Alternatively: Butyryl-[acp] + NADP+ <=> But-2-enoyl-[acyl-carrier protein] + NADPH + H+ (R04430, EC 1.3.1.10). Catalysed by enoyl-[acyl-carrier protein] reductase I: B2G69_03395, B2G69_09380.
5. Butyryl-[acp] + Malonyl-[acyl-carrier protein] => 3-Oxohexanoyl-[acp]. Butyryl-[acp] + Malonyl-[acyl-carrier protein] <=> 3-Oxohexanoyl-[acp] + CO2 + Acyl-carrier protein (R04952, EC 2.3.1.179, 2.3.1.41). Catalysed by 3-oxoacyl-[acyl-carrier-protein] synthase I: B2G69_09375; 3-oxoacyl-[acyl-carrier-protein] synthase II: B2G69_04700, B2G69_04705, B2G69_09530.
6. 3-Oxohexanoyl-[acp] <=> (3R)-3-Hydroxyhexanoyl-[acyl-carrier protein]. (3R)-3-Hydroxyhexanoyl-[acyl-carrier protein] + NADP+ <=> 3-Oxohexanoyl-[acp] + NADPH + H+ (R04953, EC 1.1.1.100). Catalysed by 3-oxoacyl-[acyl-carrier protein] reductase: B2G69_04695, B2G69_04935, B2G69_08720, B2G69_09520, B2G69_10925, B2G69_24655.
7. (3R)-3-Hydroxyhexanoyl-[acyl-carrier protein] <=> trans-Hex-2-enoyl-[acp]. (3R)-3-Hydroxyhexanoyl-[acyl-carrier protein] <=> trans-Hex-2-enoyl-[acp] + H2O (R04954, EC 4.2.1.59). Catalysed by 3-hydroxyacyl-[acyl-carrier protein] dehydratase / trans-2-decenoyl-[acyl-carrier protein] isomerase: B2G69_09370; 3-hydroxyacyl-[acyl-carrier-protein] dehydratase: B2G69_04710, B2G69_05355.
8. trans-Hex-2-enoyl-[acp] <=> Hexanoyl-[acp]. Hexanoyl-[acp] + NAD+ <=> trans-Hex-2-enoyl-[acp] + NADH + H+ (R04955, EC 1.3.1.9). Catalysed by enoyl-[acyl-carrier protein] reductase I: B2G69_03395, B2G69_09380. Alternatively: Hexanoyl-[acp] + NADP+ <=> trans-Hex-2-enoyl-[acp] + NADPH + H+ (R04956, EC 1.3.1.10). Catalysed by enoyl-[acyl-carrier protein] reductase I: B2G69_03395, B2G69_09380.
9. Hexanoyl-[acp] + Malonyl-[acyl-carrier protein] => 3-Oxooctanoyl-[acp]. Hexanoyl-[acp] + Malonyl-[acyl-carrier protein] <=> 3-Oxooctanoyl-[acp] + CO2 + Acyl-carrier protein (R04957, EC 2.3.1.179, 2.3.1.41). Catalysed by 3-oxoacyl-[acyl-carrier-protein] synthase I: B2G69_09375; 3-oxoacyl-[acyl-carrier-protein] synthase II: B2G69_04700, B2G69_04705, B2G69_09530.
10. 3-Oxooctanoyl-[acp] <=> (3R)-3-Hydroxyoctanoyl-[acyl-carrier protein]. (3R)-3-Hydroxyoctanoyl-[acyl-carrier protein] + NADP+ <=> 3-Oxooctanoyl-[acp] + NADPH + H+ (R04536, EC 1.1.1.100). Catalysed by 3-oxoacyl-[acyl-carrier protein] reductase: B2G69_04695, B2G69_04935, B2G69_08720, B2G69_09520, B2G69_10925, B2G69_24655.
11. (3R)-3-Hydroxyoctanoyl-[acyl-carrier protein] <=> trans-Oct-2-enoyl-[acp]. (3R)-3-Hydroxyoctanoyl-[acyl-carrier protein] <=> trans-Oct-2-enoyl-[acp] + H2O (R04537, EC 4.2.1.59). Catalysed by 3-hydroxyacyl-[acyl-carrier protein] dehydratase / trans-2-decenoyl-[acyl-carrier protein] isomerase: B2G69_09370; 3-hydroxyacyl-[acyl-carrier-protein] dehydratase: B2G69_04710, B2G69_05355.
12. trans-Oct-2-enoyl-[acp] <=> Octanoyl-[acp]. Octanoyl-[acp] + NAD+ <=> trans-Oct-2-enoyl-[acp] + NADH + H+ (R04958, EC 1.3.1.9). Catalysed by enoyl-[acyl-carrier protein] reductase I: B2G69_03395, B2G69_09380. Alternatively: Octanoyl-[acp] + NADP+ <=> trans-Oct-2-enoyl-[acp] + NADPH + H+ (R04959, EC 1.3.1.10). Catalysed by enoyl-[acyl-carrier protein] reductase I: B2G69_03395, B2G69_09380.
13. Octanoyl-[acp] + Malonyl-[acyl-carrier protein] => 3-Oxodecanoyl-[acp]. Octanoyl-[acp] + Malonyl-[acyl-carrier protein] <=> 3-Oxodecanoyl-[acp] + CO2 + Acyl-carrier protein (R04960, EC 2.3.1.179, 2.3.1.41). Catalysed by 3-oxoacyl-[acyl-carrier-protein] synthase I: B2G69_09375; 3-oxoacyl-[acyl-carrier-protein] synthase II: B2G69_04700, B2G69_04705, B2G69_09530.
14. 3-Oxodecanoyl-[acp] <=> (3R)-3-Hydroxydecanoyl-[acyl-carrier protein]. (3R)-3-Hydroxydecanoyl-[acyl-carrier protein] + NADP+ <=> 3-Oxodecanoyl-[acp] + NADPH (R04534, EC 1.1.1.100). Catalysed by 3-oxoacyl-[acyl-carrier protein] reductase: B2G69_04695, B2G69_04935, B2G69_08720, B2G69_09520, B2G69_10925, B2G69_24655.
15. (3R)-3-Hydroxydecanoyl-[acyl-carrier protein] <=> trans-Dec-2-enoyl-[acp]. (3R)-3-Hydroxydecanoyl-[acyl-carrier protein] <=> trans-Dec-2-enoyl-[acp] + H2O (R04535, EC 4.2.1.59). Catalysed by 3-hydroxyacyl-[acyl-carrier protein] dehydratase / trans-2-decenoyl-[acyl-carrier protein] isomerase: B2G69_09370; 3-hydroxyacyl-[acyl-carrier-protein] dehydratase: B2G69_04710, B2G69_05355.
16. trans-Dec-2-enoyl-[acp] <=> Decanoyl-[acp]. Decanoyl-[acp] + NAD+ <=> trans-Dec-2-enoyl-[acp] + NADH + H+ (R04961, EC 1.3.1.9). Catalysed by enoyl-[acyl-carrier protein] reductase I: B2G69_03395, B2G69_09380. Alternatively: Decanoyl-[acp] + NADP+ <=> trans-Dec-2-enoyl-[acp] + NADPH + H+ (R04962, EC 1.3.1.10). Catalysed by enoyl-[acyl-carrier protein] reductase I: B2G69_03395, B2G69_09380.
17. Decanoyl-[acp] + Malonyl-[acyl-carrier protein] => 3-Oxododecanoyl-[acp]. Decanoyl-[acp] + Malonyl-[acyl-carrier protein] <=> 3-Oxododecanoyl-[acp] + CO2 + Acyl-carrier protein (R04963, EC 2.3.1.179, 2.3.1.41). Catalysed by 3-oxoacyl-[acyl-carrier-protein] synthase I: B2G69_09375; 3-oxoacyl-[acyl-carrier-protein] synthase II: B2G69_04700, B2G69_04705, B2G69_09530.
18. 3-Oxododecanoyl-[acp] <=> (3R)-3-Hydroxydodecanoyl-[acyl-carrier protein]. (3R)-3-Hydroxydodecanoyl-[acyl-carrier protein] + NADP+ <=> 3-Oxododecanoyl-[acp] + NADPH + H+ (R04964, EC 1.1.1.100). Catalysed by 3-oxoacyl-[acyl-carrier protein] reductase: B2G69_04695, B2G69_04935, B2G69_08720, B2G69_09520, B2G69_10925, B2G69_24655.
19. (3R)-3-Hydroxydodecanoyl-[acyl-carrier protein] <=> trans-Dodec-2-enoyl-[acp]. (3R)-3-Hydroxydodecanoyl-[acyl-carrier protein] <=> trans-Dodec-2-enoyl-[acp] + H2O (R04965, EC 4.2.1.59). Catalysed by 3-hydroxyacyl-[acyl-carrier protein] dehydratase / trans-2-decenoyl-[acyl-carrier protein] isomerase: B2G69_09370; 3-hydroxyacyl-[acyl-carrier-protein] dehydratase: B2G69_04710, B2G69_05355.
20. trans-Dodec-2-enoyl-[acp] <=> Dodecanoyl-[acyl-carrier protein]. Dodecanoyl-[acyl-carrier protein] + NAD+ <=> trans-Dodec-2-enoyl-[acp] + NADH + H+ (R04724, EC 1.3.1.9). Catalysed by enoyl-[acyl-carrier protein] reductase I: B2G69_03395, B2G69_09380. Alternatively: Dodecanoyl-[acyl-carrier protein] + NADP+ <=> trans-Dodec-2-enoyl-[acp] + NADPH + H+ (R04725, EC 1.3.1.10). Catalysed by enoyl-[acyl-carrier protein] reductase I: B2G69_03395, B2G69_09380.
21. Dodecanoyl-[acyl-carrier protein] + Malonyl-[acyl-carrier protein] => 3-Oxotetradecanoyl-[acp]. Dodecanoyl-[acyl-carrier protein] + Malonyl-[acyl-carrier protein] <=> 3-Oxotetradecanoyl-[acp] + CO2 + Acyl-carrier protein (R04726, EC 2.3.1.179, 2.3.1.41). Catalysed by 3-oxoacyl-[acyl-carrier-protein] synthase I: B2G69_09375; 3-oxoacyl-[acyl-carrier-protein] synthase II: B2G69_04700, B2G69_04705, B2G69_09530.
22. 3-Oxotetradecanoyl-[acp] <=> (3R)-3-Hydroxytetradecanoyl-[acyl-carrier protein]. (3R)-3-Hydroxytetradecanoyl-[acyl-carrier protein] + NADP+ <=> 3-Oxotetradecanoyl-[acp] + NADPH + H+ (R04566, EC 1.1.1.100). Catalysed by 3-oxoacyl-[acyl-carrier protein] reductase: B2G69_04695, B2G69_04935, B2G69_08720, B2G69_09520, B2G69_10925, B2G69_24655.
23. (3R)-3-Hydroxytetradecanoyl-[acyl-carrier protein] <=> trans-Tetradec-2-enoyl-[acp]. (3R)-3-Hydroxytetradecanoyl-[acyl-carrier protein] <=> trans-Tetradec-2-enoyl-[acp] + H2O (R04568, EC 4.2.1.59). Catalysed by 3-hydroxyacyl-[acyl-carrier protein] dehydratase / trans-2-decenoyl-[acyl-carrier protein] isomerase: B2G69_09370; 3-hydroxyacyl-[acyl-carrier-protein] dehydratase: B2G69_04710, B2G69_05355.
24. trans-Tetradec-2-enoyl-[acp] <=> Tetradecanoyl-[acp]. Tetradecanoyl-[acp] + NAD+ <=> trans-Tetradec-2-enoyl-[acp] + NADH + H+ (R04966, EC 1.3.1.9). Catalysed by enoyl-[acyl-carrier protein] reductase I: B2G69_03395, B2G69_09380. Alternatively: Tetradecanoyl-[acp] + NADP+ <=> trans-Tetradec-2-enoyl-[acp] + NADPH + H+ (R04967, EC 1.3.1.10). Catalysed by enoyl-[acyl-carrier protein] reductase I: B2G69_03395, B2G69_09380.
25. Tetradecanoyl-[acp] + Malonyl-[acyl-carrier protein] => 3-Oxohexadecanoyl-[acp]. Tetradecanoyl-[acp] + Malonyl-[acyl-carrier protein] <=> 3-Oxohexadecanoyl-[acp] + CO2 + Acyl-carrier protein (R04968, EC 2.3.1.179, 2.3.1.41). Catalysed by 3-oxoacyl-[acyl-carrier-protein] synthase I: B2G69_09375; 3-oxoacyl-[acyl-carrier-protein] synthase II: B2G69_04700, B2G69_04705, B2G69_09530.
26. 3-Oxohexadecanoyl-[acp] <=> (3R)-3-Hydroxypalmitoyl-[acyl-carrier protein]. (3R)-3-Hydroxypalmitoyl-[acyl-carrier protein] + NADP+ <=> 3-Oxohexadecanoyl-[acp] + NADPH + H+ (R04543, EC 1.1.1.100). Catalysed by 3-oxoacyl-[acyl-carrier protein] reductase: B2G69_04695, B2G69_04935, B2G69_08720, B2G69_09520, B2G69_10925, B2G69_24655.
27. (3R)-3-Hydroxypalmitoyl-[acyl-carrier protein] <=> trans-Hexadec-2-enoyl-[acp]. (3R)-3-Hydroxypalmitoyl-[acyl-carrier protein] <=> trans-Hexadec-2-enoyl-[acp] + H2O (R04544, EC 4.2.1.59). Catalysed by 3-hydroxyacyl-[acyl-carrier protein] dehydratase / trans-2-decenoyl-[acyl-carrier protein] isomerase: B2G69_09370; 3-hydroxyacyl-[acyl-carrier-protein] dehydratase: B2G69_04710, B2G69_05355.
28. trans-Hexadec-2-enoyl-[acp] <=> Hexadecanoyl-[acp]. Hexadecanoyl-[acp] + NAD+ <=> trans-Hexadec-2-enoyl-[acp] + NADH + H+ (R04969, EC 1.3.1.9). Catalysed by enoyl-[acyl-carrier protein] reductase I: B2G69_03395, B2G69_09380. Alternatively: Hexadecanoyl-[acp] + NADP+ <=> trans-Hexadec-2-enoyl-[acp] + NADPH + H+ (R04970, EC 1.3.1.10). Catalysed by enoyl-[acyl-carrier protein] reductase I: B2G69_03395, B2G69_09380.

## Fatty acid biosynthesis, initiation (module M00082, complete in this genome)
1. Acetyl-CoA <=> Malonyl-CoA. ATP + Acetyl-CoA + HCO3- <=> ADP + Orthophosphate + Malonyl-CoA (R00742, EC 6.4.1.2). Catalysed by acetyl-CoA carboxylase, biotin carboxylase subunit: B2G69_12430; acetyl-CoA carboxylase carboxyl transferase subunit alpha: B2G69_05635; acetyl-CoA carboxylase carboxyl transferase subunit beta: B2G69_04210; acetyl-CoA carboxylase biotin carboxyl carrier protein: B2G69_12425.
2. Malonyl-CoA => Malonyl-[acyl-carrier protein]. Malonyl-CoA + Acyl-carrier protein <=> CoA + Malonyl-[acyl-carrier protein] (R01626, EC 2.3.1.39). Catalysed by [acyl-carrier-protein] S-malonyltransferase: B2G69_06900, B2G69_09515.
3. From the substrate of step 1: Acetyl-CoA => Acetyl-[acyl-carrier protein]. Reaction R01624. No gene is listed for this step.
4. Acetyl-[acyl-carrier protein] + Malonyl-[acyl-carrier protein] => Acetoacetyl-[acp]. Reaction R04355 (B2G69_09375, B2G69_04700, B2G69_04705, B2G69_09530), as in step 1 of module M00083.
  Alternative to steps 3-4: Acetyl-CoA + Malonyl-[acyl-carrier protein] => Acetoacetyl-[acp]. Acetyl-CoA + Malonyl-[acyl-carrier protein] <=> Acetoacetyl-[acp] + CoA + CO2 (R10707, EC 2.3.1.180). Catalysed by 3-oxoacyl-[acyl-carrier-protein] synthase III: B2G69_17725, B2G69_21590.

## Further reactions
  Hexadecanoic acid => Palmitoyl-CoA. ATP + Hexadecanoic acid + CoA <=> AMP + Palmitoyl-CoA + Diphosphate (R01280, EC 6.2.1.3). Catalysed by long-chain-fatty-acid---CoA ligase: B2G69_00170, B2G69_16235.
  Acyl-[acyl-carrier protein] + Malonyl-[acyl-carrier protein] => 3-Oxoacyl-[acyl-carrier protein]. Acyl-[acyl-carrier protein] + Malonyl-[acyl-carrier protein] <=> 3-Oxoacyl-[acyl-carrier protein] + CO2 + Acyl-carrier protein (R02768, EC 2.3.1.179, 2.3.1.41). Catalysed by 3-oxoacyl-[acyl-carrier-protein] synthase I: B2G69_09375; 3-oxoacyl-[acyl-carrier-protein] synthase II: B2G69_04700, B2G69_04705, B2G69_09530.
  3-Oxoacyl-[acyl-carrier protein] <=> (3R)-3-Hydroxyacyl-[acyl-carrier protein]. (3R)-3-Hydroxyacyl-[acyl-carrier protein] + NADP+ <=> 3-Oxoacyl-[acyl-carrier protein] + NADPH + H+ (R02767, EC 1.1.1.100). Catalysed by 3-oxoacyl-[acyl-carrier protein] reductase: B2G69_04695, B2G69_04935, B2G69_08720, B2G69_09520, B2G69_10925, B2G69_24655.
  (3R)-3-Hydroxyacyl-[acyl-carrier protein] <=> trans-2,3-Dehydroacyl-[acyl-carrier protein]. (3R)-3-Hydroxyacyl-[acyl-carrier protein] <=> trans-2,3-Dehydroacyl-[acyl-carrier protein] + H2O (R10208, EC 4.2.1.59). Catalysed by 3-hydroxyacyl-[acyl-carrier protein] dehydratase / trans-2-decenoyl-[acyl-carrier protein] isomerase: B2G69_09370; 3-hydroxyacyl-[acyl-carrier-protein] dehydratase: B2G69_04710, B2G69_05355.
  trans-2,3-Dehydroacyl-[acyl-carrier protein] <=> Acyl-[acyl-carrier protein]. Acyl-[acyl-carrier protein] + NAD+ <=> trans-2,3-Dehydroacyl-[acyl-carrier protein] + NADH + H+ (R01403, EC 1.3.1.9). Catalysed by enoyl-[acyl-carrier protein] reductase I: B2G69_03395, B2G69_09380.
  trans-2,3-Dehydroacyl-[acyl-carrier protein] <=> Acyl-[acyl-carrier protein]. Acyl-[acyl-carrier protein] + NADP+ <=> trans-2,3-Dehydroacyl-[acyl-carrier protein] + NADPH + H+ (R01404, EC 1.3.1.10). Catalysed by enoyl-[acyl-carrier protein] reductase I: B2G69_03395, B2G69_09380.
  Hexadecanoyl-[acp] + Malonyl-[acyl-carrier protein] => 3-Oxostearoyl-[acp]. Hexadecanoyl-[acp] + Malonyl-[acyl-carrier protein] <=> 3-Oxostearoyl-[acp] + Acyl-carrier protein + CO2 (R07762, EC 2.3.1.179, 2.3.1.41). Catalysed by 3-oxoacyl-[acyl-carrier-protein] synthase I: B2G69_09375; 3-oxoacyl-[acyl-carrier-protein] synthase II: B2G69_04700, B2G69_04705, B2G69_09530.
  3-Oxostearoyl-[acp] <=> (3R)-3-Hydroxyoctadecanoyl-[acyl-carrier protein]. 3-Oxostearoyl-[acp] + NADPH + H+ <=> (3R)-3-Hydroxyoctadecanoyl-[acyl-carrier protein] + NADP+ (R07763, EC 1.1.1.100). Catalysed by 3-oxoacyl-[acyl-carrier protein] reductase: B2G69_04695, B2G69_04935, B2G69_08720, B2G69_09520, B2G69_10925, B2G69_24655.
  (3R)-3-Hydroxyoctadecanoyl-[acyl-carrier protein] <=> (2E)-Octadecenoyl-[acp]. (3R)-3-Hydroxyoctadecanoyl-[acyl-carrier protein] <=> (2E)-Octadecenoyl-[acp] + H2O (R07764, EC 2.3.1.-, 4.2.1.-). Catalysed by 3-hydroxyacyl-[acyl-carrier-protein] dehydratase: B2G69_04710, B2G69_05355.
  (2E)-Octadecenoyl-[acp] <=> Octadecanoyl-[acyl-carrier protein]. (2E)-Octadecenoyl-[acp] + NADH + H+ <=> Octadecanoyl-[acyl-carrier protein] + NAD+ (R07765, EC 1.3.1.9). Catalysed by enoyl-[acyl-carrier protein] reductase I: B2G69_03395, B2G69_09380.
  trans-Dec-2-enoyl-[acp] <=> cis-Dec-3-enoyl-[acp] (R07639, EC 5.3.3.14). Catalysed by 3-hydroxyacyl-[acyl-carrier protein] dehydratase / trans-2-decenoyl-[acyl-carrier protein] isomerase: B2G69_09370.
  Long-chain fatty acid => Long-chain acyl-CoA. ATP + Long-chain fatty acid + CoA <=> AMP + Diphosphate + Long-chain acyl-CoA (R00390, EC 6.2.1.3). Catalysed by long-chain-fatty-acid---CoA ligase: B2G69_00170, B2G69_16235.

## Other genes on the map
  B2G69_09525: acyl carrier protein [K02078]
  B2G69_21585: hypothetical protein [K02078]

## Modules complete in this genome
  beta-Oxidation, acyl-CoA synthesis (M00086)
  Fatty acid biosynthesis, initiation (M00082)
  Fatty acid biosynthesis, elongation (M00083)
